FoF1-type ATP synthase in Candidatus Blochmannia pennsylvanicus BPEN

Genome GCF_000011745.1 (Gammaproteobacteria); 7 of 12 orthologous groups present.

- AtpA, FoF1-type ATP synthase, alpha subunit (COG0056; EC 7.1.2.2): BPEN_RS00035 (WP_011282562.1, 513 aa)
  ATP + H2O + 4 H(+)(in) = ADP + phosphate + 5 H(+)(out)
- AtpD, FoF1-type ATP synthase, beta subunit (COG0055; EC 7.1.2.2): BPEN_RS00045 (WP_011282564.1, 462 aa)
  ATP + H2O + 4 H(+)(in) = ADP + phosphate + 5 H(+)(out)
- AtpG, FoF1-type ATP synthase, gamma subunit (COG0224; EC 7.1.2.2): BPEN_RS00040 (WP_011282563.1, 288 aa)
  ATP + H2O + 4 H(+)(in) = ADP + phosphate + 5 H(+)(out)
- AtpH, FoF1-type ATP synthase, delta subunit (COG0712; EC 7.1.2.2): BPEN_RS00030 (WP_011282561.1, 181 aa)
  ATP + H2O + 4 H(+)(in) = ADP + phosphate + 5 H(+)(out)
- AtpC, FoF1-type ATP synthase, epsilon subunit (COG0355; EC 7.1.2.2): BPEN_RS00050 (WP_011282565.1, 144 aa)
  ATP + H2O + 4 H(+)(in) = ADP + phosphate + 5 H(+)(out)
- AtpB, FoF1-type ATP synthase, membrane subunit a (COG0356; EC 7.1.2.2): BPEN_RS00015 (WP_011282558.1, 269 aa)
  ATP + H2O + 4 H(+)(in) = ADP + phosphate + 5 H(+)(out)
- AtpF, FoF1-type ATP synthase, membrane subunit b or b' (COG0711; EC 7.1.2.2): BPEN_RS00025 (WP_011282560.1, 160 aa)
  ATP + H2O + 4 H(+)(in) = ADP + phosphate + 5 H(+)(out)
Not found in this genome: AtpE (COG0636), AtpI (COG3312), AtpZ (COG5336), Atp1 (COG5756), AtpR (COG5757)
